Pathway: Other types of O-glycan biosynthesis - Populus euphratica (Euphrates poplar)
KEGG pathway peu00514
Organism: Populus euphratica (Euphrates poplar) (Eukaryotes > Plants > Eudicots > Willow family)
Genes are placed on KEGG's reference pathway by orthology. The organism may not use every step.
Class: Metabolism > Glycan biosynthesis and metabolism

## Reactions
- GDP-L-fucose + [Protein]-L-serine <=> GDP + G13052 (R09295, EC 2.4.1.221). Catalysed by peptide-O-fucosyltransferase: 105130840.
- UDP-N-acetyl-D-glucosamine + [Protein]-L-serine <=> UDP + G12573 (R09304, EC 2.4.1.255). Catalysed by protein O-GlcNAc transferase: 105110739, 105141418, 105111121, 105135324, 105109110.

## Other genes on the map
- 105140178: uncharacterized protein LOC105140178 [K20781; EC 2.4.1.-]
- 105136116: uncharacterized protein LOC105136116 [K20782; EC 2.4.2.58]
- 105134065: uncharacterized protein LOC105134065 [K20782; EC 2.4.2.58]
- 105108106: uncharacterized protein LOC105108106 [K20782; EC 2.4.2.58]
- 105114305: uncharacterized protein LOC105114305 isoform X1 [K20782; EC 2.4.2.58]
- 105122811: uncharacterized protein LOC105122811 [K20782; EC 2.4.2.58]
- 105125981: uncharacterized protein LOC105125981 [K20782; EC 2.4.2.58]
- 105142754: UDP-D-xylose:L-fucose alpha-1,3-D-xylosyltransferase 2-like [K20783; EC 2.4.2.-]
- 105130665: UDP-D-xylose:L-fucose alpha-1,3-D-xylosyltransferase 2-like [K20783; EC 2.4.2.-]
- 105120696: UDP-D-xylose:L-fucose alpha-1,3-D-xylosyltransferase 2-like [K20783; EC 2.4.2.-]
- 105120697: UDP-D-xylose:L-fucose alpha-1,3-D-xylosyltransferase 2-like [K20783; EC 2.4.2.-]
- XEG113 (105128495): uncharacterized protein LOC105128495 isoform X1 [K20784; EC 2.4.2.-]
